EMBL GEMs Streptomyces hokutonensis R1 NS 10: Lysine metabolism
Organism: Streptomyces hokutonensis R1 NS 10
6 reactions and 8 genes.
The model file names no subsystems; reactions are grouped by the subsystem or pathway that their identifiers have in BiGG, VMH, KEGG or MetaCyc, so a group may be only a fragment of its pathway.

1. Lysine oxygenase (LYSMO), EC 1.13.12.2
   L-Lysine + O2 → CO2 + H+ + H2O + 5-Aminopentanamide  (cytosol)
   Genes: WP_019066435.1

2. APENTAMAH, EC 3.5.1.30
   H2O + 5-Aminopentanamide → 5-Aminopentanoate + Ammonia  (cytosol)
   Genes: WP_019066434.1

3. 5-aminopentanoate:2-oxoglutarate aminotransferase (APTNAT), EC 2.6.1.48
   2-Oxoglutarate + 5-Aminopentanoate ⇌ L-Glutamate + 5-Oxopentanoate  (cytosol)
   Genes: WP_019070345.1

4. Glutarate-semialdehyde:NAD+ oxidoreductase (OXPTNDH), EC 1.2.1.20
   H2O + NAD+ + 5-Oxopentanoate → 2 H+ + NADH + Glutarate  (cytosol)
   Genes: WP_003992177.1 or WP_019069934.1 or WP_019071788.1 or WP_026178432.1

5. Glutaryl-CoA synthetase (GLCOAS), EC 6.2.1.6
   ATP + CoA + Glutarate → ADP + Phosphate + Glutaryl-CoA  (cytosol)

6. Glutaryl-CoA dehydrogenase (citosol) (GLUTCOADHc), EC 1.3.99.7
   FAD + H+ + Glutaryl-CoA → Crotonoyl-CoA + CO2 + FADH2  (cytosol)
   Genes: WP_019074898.1

Genes: WP_019066434.1, WP_019070345.1, WP_019074898.1, WP_019066435.1, WP_003992177.1, WP_019069934.1, WP_019071788.1, WP_026178432.1